# Amino acid metabolism > serine group amino acid biosynthesis > glycine

Organism: Lotus japonicus
Source: MapMan bin assignment (MapMan store resource 543)

Amino acid metabolism > serine group amino acid biosynthesis > glycine > serine hydroxymethyltransferase (SHM) (4):
- lotjagi1g1v0249100
- lotjagi4g1v0371600
- lotjagi6g1v0040700
- lotjagi6g1v0361500

Identifier: 4.4.3
Parent bin: Amino acid metabolism > serine group amino acid biosynthesis
Child terms with annotated genes: Amino acid metabolism > serine group amino acid biosynthesis > glycine > serine hydroxymethyltransferase (SHM) (4)
